# Aeromonas caviae W3

Carbohydrate-active enzymes of this genome, by CAZy family (locus or protein name [GenBank protein]).
Taxonomy ID: 648
Lineage: cellular organisms; Bacteria; Pseudomonadati; Pseudomonadota; Gammaproteobacteria; Aeromonadales; Aeromonadaceae; Aeromonas
Glycoside Hydrolases (GH) in 51 proteins; GlycosylTransferases (GT) in 32 proteins; Carbohydrate Esterases (CE) in 3 proteins; Carbohydrate-Binding Modules (CBM) in 18 proteins

GH1
  MLL77_02385 [WGY75942.1]
  MLL77_09160 [WGY77189.1]
  MLL77_14880 [WGY77483.1]
  MLL77_08640 [WGY77093.1]
GH2
  MLL77_19430 (EbgA) [WGY75334.1]
  MLL77_00890 [WGY75671.1]
GH3
  MLL77_14860 [WGY74520.1]
  MLL77_09180 [WGY77193.1]
GH5+CBM35
  MLL77_02405 [WGY75946.1]
GH8
  MLL77_16515 (BcsZ) [WGY74814.1]
GH9
  MLL77_05575 [WGY76515.1]
GH13
  MLL77_03320 [WGY76115.1]
  MLL77_08760 [WGY77113.1]
  MLL77_14395 [WGY74431.1]
  MLL77_02345 (TreC) [WGY75934.1]
  MLL77_01830 [WGY75837.1]
GH16
  MLL77_14890 [WGY74525.1]
GH18+CBM5+CBM5
  MLL77_15380 [WGY74614.1]
GH20
  MLL77_05565 [WGY76513.1]
  MLL77_06340 [WGY76664.1]
GH23
  MLL77_02650 (MltC) [WGY75987.1]
  MLL77_18650 [WGY75190.1]
  MLL77_13975 [WGY77478.1]
  MLL77_15470 [WGY74630.1]
  MLL77_10745 [WGY73753.1]
  MLL77_11280 (MltF) [WGY73849.1]
  MLL77_06495 [WGY76691.1]
GH23+CBM50+CBM50+CBM50
  MLL77_06525 [WGY76697.1]
GH32
  MLL77_13310 [WGY74227.1]
GH36
  MLL77_08170 [WGY77003.1]
GH42
  MLL77_08310 [WGY77029.1]
GH53
  MLL77_08320 [WGY77031.1]
  MLL77_08305 [WGY77028.1]
  MLL77_08270 [WGY77021.1]
GH73
  MLL77_12490 (FlgJ) [WGY74075.1]
GH77
  MLL77_16240 (MalQ) [WGY74775.1]
GH84
  MLL77_06085 [WGY76614.1]
GH102
  MLL77_10220 (MltA) [WGY73661.1]
GH103
  MLL77_09365 [WGY77222.1]
  MLL77_06405 (MltB) [WGY76675.1]
  MLL77_04835 (MltB) [WGY76384.1]
GHnc
  MLL77_16825 [WGY74864.1]
  MLL77_09865 (MltG) [WGY77317.1]
GT1
  MLL77_15780 [WGY74691.1]
GT2
  MLL77_12725 [WGY74118.1]
  MLL77_14380 [WGY74428.1]
  MLL77_16525 (BcsA) [WGY74816.1]
  MLL77_19615 [WGY75365.1]
  MLL77_12775 [WGY74127.1]
  MLL77_15465 [WGY74629.1]
GT4
  MLL77_12710 [WGY74115.1]
  MLL77_12720 [WGY74117.1]
  MLL77_12705 [WGY74114.1]
GT4+CE4
  MLL77_00415 [WGY75585.1]
GT5
  MLL77_02585 (GlgA) [WGY75974.1]
GT9
  MLL77_19610 (WaaF) [WGY75364.1]
  MLL77_00175 [WGY75544.1]
  MLL77_19620 [WGY75366.1]
GT19
  MLL77_14495 (LpxB) [WGY74450.1]
GT25
  MLL77_00425 [WGY75586.1]
GT28
  MLL77_17925 (MurG) [WGY75053.1]
GT30
  MLL77_19605 (WaaA) [WGY75363.1]
GT32
  MLL77_00430 [WGY75587.1]
GT35
  MLL77_10645 [WGY73735.1]
GT51
  MLL77_05135 [WGY76439.1]
  MLL77_09335 (MtgA) [WGY77440.1]
  MLL77_07160 (PbpC) [WGY77422.1]
  MLL77_03585 (MrcB) [WGY76165.1]
GT99+GT102+GT103
  MLL77_12785 [WGY74129.1]
GT104
  MLL77_05000 (EarP) [WGY76413.1]
GT119
  MLL77_04840 (RodA) [WGY76385.1]
  MLL77_17930 (FtsW) [WGY75054.1]
GTnc
  MLL77_14390 [WGY74430.1]
CE9
  MLL77_06325 (NagA) [WGY76661.1]
CE11
  MLL77_17900 (LpxC) [WGY75049.1]
CBM4+GH9
  MLL77_14865 [WGY74521.1]
CBM5+GH19
  MLL77_10315 [WGY73679.1]
CBM10+CBM10+CBM10+GH5
  MLL77_02415 [WGY75948.1]
CBM34+GH13
  MLL77_00625 (MalZ) [WGY75622.1]
CBM35
  MLL77_02410 [WGY75947.1]
CBM41+CBM48+GH13
  MLL77_16490 (PulA) [WGY74809.1]
CBM48+GH13
  MLL77_16230 (GlgX) [WGY74773.1]
  MLL77_16235 (GlgB) [WGY74774.1]
CBM50
  MLL77_19175 [WGY75285.1]
  MLL77_15610 [WGY74657.1]
CBM50+CBM50
  MLL77_03275 [WGY76107.1]
CBM73+GH18+CBM5
  MLL77_04145 [WGY77401.1]
CBMnc
  MLL77_00135 [WGY75536.1]